Gluconeogenesis in Cylindrobasidium torrendii FP15055 ss-10

Class: Carbohydrate biosynthesis. Proteins placed by automatic annotation (unreviewed entries).

Member: triose-phosphate isomerase (EC 5.3.1.1). Genes: CYLTODRAFT_448938 (A0A0D7BTN3)
  D-glyceraldehyde 3-phosphate = dihydroxyacetone phosphate [RHEA:18585]
Member: phosphoenolpyruvate carboxykinase (ATP) (EC 4.1.1.49). Genes: CYLTODRAFT_422323 (A0A0D7BAY0)
  oxaloacetate + ATP = phosphoenolpyruvate + ADP + CO2 [RHEA:18617]
Member: pyruvate carboxylase (EC 6.4.1.1). Genes: CYLTODRAFT_419483 (A0A0D7BL04)
  hydrogencarbonate + pyruvate + ATP = oxaloacetate + ADP + phosphate + H(+) [RHEA:20844]
